Organism: Planococcus lenghuensis. Proteins placed by automatic annotation (unreviewed entries).

Sub-pathway: 1-deoxy-D-xylulose 5-phosphate from D-glyceraldehyde 3-phosphate and pyruvate
Step 1 of 1: 1-deoxy-D-xylulose-5-phosphate synthase (EC 2.2.1.7). Genes: dxs (B0X71_07925, A0A1Q2KZ00)
  D-glyceraldehyde 3-phosphate + pyruvate + H(+) = 1-deoxy-D-xylulose 5-phosphate + CO2 [RHEA:12605]

Pathway: 1-deoxy-D-xylulose 5-phosphate biosynthesis (metabolic intermediate biosynthesis) in Planococcus lenghuensis.
